EMBL GEMs Elioraea tepidiphila DSM 17972: Lipids
Organism: Elioraea tepidiphila DSM 17972
5 reactions and 1 gene.
The model file names no subsystems; reactions are grouped by the subsystem or pathway that their identifiers have in BiGG, VMH, KEGG or MetaCyc, so a group may be only a fragment of its pathway.

reaction | equation | compartment | EC | gene rule | PMID
Acetyl CoA C acyltransferase  decanoyl CoA | Acetyl-CoA + Decanoyl CoA <-> 3-Oxododecanoyl-CoA + Coenzyme A | cytosol | 2.3.1.16 | - | -
Acetyl CoA C acyltransferase  dodecanoyl CoA | Acetyl-CoA + Dodecanoyl CoA n C120CoA <-> 3-Oxotetradecanoyl-CoA + Coenzyme A | cytosol | - | - | -
Acyl CoA dehydrogenase  2 methylbutnoyl CoA | O2 + 2 2-Methylbutanoyl-CoA -> 2 H2O + 2 Trans-2-Methylbut-2-enoyl-CoA | cytosol | 1.3.99.2 | WP_019015234.1 | -
Acyl CoA dehydrogenase  decanoyl CoA | Nicotinamide adenine dinucleotide + Decanoyl CoA <-> Trans-Dec-2-enoyl-CoA + H+ + Nicotinamide adenine dinucleotide - reduced | cytosol | 1.1.1, 1.3.99.3 | WP_019015234.1 | -
Acyl CoA dehydrogenase  dodecanoyl CoA | Nicotinamide adenine dinucleotide + Dodecanoyl CoA n C120CoA <-> H+ + Nicotinamide adenine dinucleotide - reduced + Trans Dodec 2 enoyl CoA | cytosol | - | WP_019015234.1 | -